# Lysine biosynthesis - Sphingomonas piscis
KEGG pathway spii00300
Organism: Sphingomonas piscis (Prokaryotes > Bacteria > Alphaproteobacteria > Sphingomonas)
The steps and any description are KEGG's general ones. This genome's genes are matched to them by orthology.
Class: Metabolism > Amino acid metabolism

Lysine biosynthesis, succinyl-DAP pathway, aspartate => lysine (module M00016, complete in this genome)
(1) L-Aspartate => 4-Phospho-L-aspartate. ATP + L-Aspartate <=> ADP + 4-Phospho-L-aspartate (R00480, EC 2.7.2.4). Catalysed by aspartate kinase: G7077_05170.
(2) 4-Phospho-L-aspartate => L-Aspartate 4-semialdehyde. L-Aspartate 4-semialdehyde + Orthophosphate + NADP+ <=> 4-Phospho-L-aspartate + NADPH + H+ (R02291, EC 1.2.1.11). Catalysed by aspartate-semialdehyde dehydrogenase: G7077_13075.
(3) L-Aspartate 4-semialdehyde => (2S,4S)-4-Hydroxy-2,3,4,5-tetrahydrodipicolinate. L-Aspartate 4-semialdehyde + Pyruvate <=> (2S,4S)-4-Hydroxy-2,3,4,5-tetrahydrodipicolinate + H2O (R10147, EC 4.3.3.7). Catalysed by 4-hydroxy-tetrahydrodipicolinate synthase: G7077_13720.
(4) (2S,4S)-4-Hydroxy-2,3,4,5-tetrahydrodipicolinate => 2,3,4,5-Tetrahydrodipicolinate. 2,3,4,5-Tetrahydrodipicolinate + NAD+ + H2O <=> (2S,4S)-4-Hydroxy-2,3,4,5-tetrahydrodipicolinate + NADH + H+ (R04198, EC 1.17.1.8). Catalysed by 4-hydroxy-tetrahydrodipicolinate reductase: G7077_11910. Alternatively: 2,3,4,5-Tetrahydrodipicolinate + NADP+ + H2O <=> (2S,4S)-4-Hydroxy-2,3,4,5-tetrahydrodipicolinate + NADPH + H+ (R04199, EC 1.17.1.8). Catalysed by 4-hydroxy-tetrahydrodipicolinate reductase: G7077_11910.
(5) 2,3,4,5-Tetrahydrodipicolinate => N-Succinyl-2-L-amino-6-oxoheptanedioate. Succinyl-CoA + 2,3,4,5-Tetrahydrodipicolinate + H2O <=> CoA + N-Succinyl-2-L-amino-6-oxoheptanedioate (R04365, EC 2.3.1.117). Catalysed by 2,3,4,5-tetrahydropyridine-2,6-dicarboxylate N-succinyltransferase: dapD (G7077_05910).
(6) N-Succinyl-2-L-amino-6-oxoheptanedioate <=> N-Succinyl-LL-2,6-diaminoheptanedioate. N-Succinyl-LL-2,6-diaminoheptanedioate + 2-Oxoglutarate <=> N-Succinyl-2-L-amino-6-oxoheptanedioate + L-Glutamate (R04475, EC 2.6.1.17). Catalysed by acetylornithine/N-succinyldiaminopimelate aminotransferase: G7077_01235.
(7) N-Succinyl-LL-2,6-diaminoheptanedioate => LL-2,6-Diaminoheptanedioate. N-Succinyl-LL-2,6-diaminoheptanedioate + H2O <=> Succinate + LL-2,6-Diaminoheptanedioate (R02734, EC 3.5.1.18). Catalysed by succinyl-diaminopimelate desuccinylase: dapE (G7077_00720).
(8) LL-2,6-Diaminoheptanedioate <=> meso-2,6-Diaminoheptanedioate (R02735, EC 5.1.1.7). Catalysed by diaminopimelate epimerase: G7077_13030.
(9) meso-2,6-Diaminoheptanedioate => L-Lysine. meso-2,6-Diaminoheptanedioate <=> L-Lysine + CO2 (R00451, EC 4.1.1.20). Catalysed by diaminopimelate decarboxylase: lysA (G7077_04645).

Further reactions
meso-2,6-Diaminoheptanedioate => UDP-N-acetylmuramoyl-L-alanyl-gamma-D-glutamyl-meso-2,6-diaminopimelate. ATP + UDP-N-acetylmuramoyl-L-alanyl-D-glutamate + meso-2,6-Diaminoheptanedioate <=> ADP + Orthophosphate + UDP-N-acetylmuramoyl-L-alanyl-gamma-D-glutamyl-meso-2,6-diaminopimelate (R02788, EC 6.3.2.13). Catalysed by UDP-N-acetylmuramoyl-L-alanyl-D-glutamate--2,6-diaminopimelate ligase: G7077_10255.
UDP-N-acetylmuramoyl-L-alanyl-gamma-D-glutamyl-meso-2,6-diaminopimelate => UDP-N-acetylmuramoyl-L-alanyl-D-glutamyl-6-carboxy-L-lysyl-D-alanyl-D-alanine. ATP + UDP-N-acetylmuramoyl-L-alanyl-gamma-D-glutamyl-meso-2,6-diaminopimelate + D-Alanyl-D-alanine <=> ADP + Orthophosphate + UDP-N-acetylmuramoyl-L-alanyl-D-glutamyl-6-carboxy-L-lysyl-D-alanyl-D-alanine (R04617, EC 6.3.2.10). Catalysed by UDP-N-acetylmuramoyl-tripeptide--D-alanyl-D-alanine ligase: G7077_10260.
L-Homoserine <=> L-Aspartate 4-semialdehyde. L-Homoserine + NAD+ <=> L-Aspartate 4-semialdehyde + NADH + H+ (R01773, EC 1.1.1.3). Catalysed by homoserine dehydrogenase: G7077_04745.
L-Homoserine <=> L-Aspartate 4-semialdehyde. L-Homoserine + NADP+ <=> L-Aspartate 4-semialdehyde + NADPH + H+ (R01775, EC 1.1.1.3). Catalysed by homoserine dehydrogenase: G7077_04745.

Modules complete in this genome
Lysine biosynthesis, succinyl-DAP pathway, aspartate => lysine (M00016)
